# Protein biosynthesis > ribosome biogenesis > small ribosomal subunit (SSU) > SSU proteome > component RPS14

Organism: Coffea canephora
Source: MapMan bin assignment (PLAZA 5.0)

Genes assigned to this bin (2):
- Cc04_g17000
- Cc09_g09440

Identifier: 17.1.3.1.15
Parent bin: Protein biosynthesis > ribosome biogenesis > small ribosomal subunit (SSU) > SSU proteome
